XMP biosynthesis via de novo pathway in Seonamhaeicola aphaedonensis

Class: Purine metabolism. Proteins placed by automatic annotation (unreviewed entries).

Sub-pathway: XMP from IMP
Step 1 of 1: IMP dehydrogenase (EC 1.1.1.205). Genes: guaB (DFQ02_104163, A0A3D9HFQ7)
  IMP + NAD(+) + H2O = XMP + NADH + H(+) [RHEA:11708]
